Organism: Caenorhabditis elegans

Inferred computationally, by protein orthology, from the curated human pathway; names of forms and residue numbers follow that pathway's proteins.

Steps:

(1) Growing HA is extruded from the cell by ABCC5
Reaction: HA polymer [cytosol] => HA [extracellular region]
Catalyst: ABCC5 (mrp-5) [plasma membrane], transmembrane transporter activity
References, PMID: 17540771, 25699059

Participating genes (sub-pathways included) (5): Y105E8B.9, chhy-1, hex-1, mrp-5, slc-17.2

These steps make up the pathway: Hyaluronan metabolism
Reactome R-CEL-2142845; GO: hyaluronan metabolic process (GO:0030212)

Part of: Glycosaminoglycan metabolism
Contains the pathways:
- Hyaluronan degradation

References, PMID: 19442142, 10930435, 15229478